# Carbon fixation in photosynthetic organisms - Pectobacterium odoriferum
KEGG pathway pcv00710
Organism: Pectobacterium odoriferum (Prokaryotes > Bacteria > Enterobacteria > Pectobacterium)
Derived from the reference map by orthology, which does not show that the pathway is active here.
Class: Metabolism > Energy metabolism

CAM (Crassulacean acid metabolism), dark (module M00168, complete in this genome)
Step 1: Phosphoenolpyruvate + CO2 => Oxaloacetate. Orthophosphate + Oxaloacetate <=> H2O + Phosphoenolpyruvate + CO2 (R00345, EC 4.1.1.31). Catalysed by phosphoenolpyruvate carboxylase: BCS7_00735.
Step 2: Oxaloacetate => (S)-Malate. (S)-Malate + NAD+ <=> Oxaloacetate + NADH + H+ (R00342, EC 1.1.1.37). Catalysed by malate dehydrogenase: BCS7_02830.

Reductive pentose phosphate cycle (Calvin cycle) (module M00165, partly present)
Step 1: CO2 + D-Ribulose 1,5-bisphosphate => 3-Phospho-D-glycerate. Reaction R00024. No gene is listed for this step.
Step 2: 3-Phospho-D-glycerate => 3-Phospho-D-glyceroyl phosphate. ATP + 3-Phospho-D-glycerate <=> ADP + 3-Phospho-D-glyceroyl phosphate (R01512, EC 2.7.2.3). Catalysed by phosphoglycerate kinase: BCS7_18460.
Step 3: 3-Phospho-D-glyceroyl phosphate => D-Glyceraldehyde 3-phosphate. D-Glyceraldehyde 3-phosphate + Orthophosphate + NAD+ <=> 3-Phospho-D-glyceroyl phosphate + NADH + H+ (R01061, EC 1.2.1.12). Catalysed by glyceraldehyde 3-phosphate dehydrogenase (phosphorylating): BCS7_10145.
Step 4: D-Glyceraldehyde 3-phosphate <=> Glycerone phosphate (R01015, EC 5.3.1.1). Catalysed by triosephosphate isomerase (TIM): BCS7_20415.
Step 5: D-Glyceraldehyde 3-phosphate + Glycerone phosphate => D-Fructose 1,6-bisphosphate. D-Fructose 1,6-bisphosphate <=> Glycerone phosphate + D-Glyceraldehyde 3-phosphate (R01068, EC 4.1.2.13). Catalysed by fructose-bisphosphate aldolase, class II: BCS7_18455.
Step 6: D-Fructose 1,6-bisphosphate => D-Fructose 6-phosphate. D-Fructose 1,6-bisphosphate + H2O <=> D-Fructose 6-phosphate + Orthophosphate (R00762, EC 3.1.3.11). Catalysed by fructose-1,6-bisphosphatase II: BCS7_20395; fructose-1,6-bisphosphatase I: BCS7_18530.
Step 7: D-Fructose 6-phosphate + D-Glyceraldehyde 3-phosphate <=> D-Erythrose 4-phosphate + D-Xylulose 5-phosphate (R01067, EC 2.2.1.1). Catalysed by transketolase: BCS7_03795, BCS7_16440, BCS7_18470.
Step 8: D-Erythrose 4-phosphate + Glycerone phosphate => Sedoheptulose 1,7-bisphosphate. Sedoheptulose 1,7-bisphosphate <=> Glycerone phosphate + D-Erythrose 4-phosphate (R01829, EC 4.1.2.13). Catalysed by fructose-bisphosphate aldolase, class II: BCS7_18455.
Step 9: From the product of step 7: D-Erythrose 4-phosphate + D-Fructose 6-phosphate => Sedoheptulose 7-phosphate + D-Glyceraldehyde 3-phosphate. Sedoheptulose 7-phosphate + D-Glyceraldehyde 3-phosphate <=> D-Erythrose 4-phosphate + D-Fructose 6-phosphate (R08575, EC 2.2.1.2). Catalysed by transaldolase: BCS7_03800, BCS7_16435, BCS7_18340.
Step 10: From the product of step 8: Sedoheptulose 1,7-bisphosphate => Sedoheptulose 7-phosphate. Reaction R01845. No gene is listed for this step.
Step 11: Sedoheptulose 7-phosphate + D-Glyceraldehyde 3-phosphate <=> D-Ribose 5-phosphate + D-Xylulose 5-phosphate (R01641, EC 2.2.1.1). Catalysed by transketolase: BCS7_03795, BCS7_16440, BCS7_18470.
Step 12: D-Ribose 5-phosphate <=> D-Ribulose 5-phosphate (R01056, EC 5.3.1.6). Catalysed by ribose 5-phosphate isomerase A: BCS7_18430; ribose 5-phosphate isomerase B: BCS7_03805.
Step 13: From the product of step 11: D-Xylulose 5-phosphate => D-Ribulose 5-phosphate. D-Ribulose 5-phosphate <=> D-Xylulose 5-phosphate (R01529, EC 5.1.3.1). Catalysed by ribulose-phosphate 3-epimerase: BCS7_19365.
Step 14: D-Ribulose 5-phosphate => D-Ribulose 1,5-bisphosphate. ATP + D-Ribulose 5-phosphate <=> ADP + D-Ribulose 1,5-bisphosphate (R01523, EC 2.7.1.19). Catalysed by phosphoribulokinase: BCS7_19205.

Further reactions
  Oxaloacetate => Phosphoenolpyruvate. ATP + Oxaloacetate <=> ADP + Phosphoenolpyruvate + CO2 (R00341, EC 4.1.1.49). Catalysed by phosphoenolpyruvate carboxykinase (ATP): BCS7_19445.
  (S)-Malate <=> Pyruvate + CO2. (S)-Malate + NADP+ <=> Pyruvate + CO2 + NADPH + H+ (R00216, EC 1.1.1.40). Catalysed by malate dehydrogenase (oxaloacetate-decarboxylating)(NADP+): BCS7_03840.

Modules complete in this genome
  CAM (Crassulacean acid metabolism), dark (M00168)
